# DNA replication - Oryza sativa japonica (Japanese rice)
KEGG pathway osa03030
Organism: Oryza sativa japonica (Japanese rice) (Eukaryotes > Plants > Monocots > Grass family)
Genes are placed on KEGG's reference pathway by orthology. The organism may not use every step.
Class: Genetic Information Processing > Replication and repair

A complex network of interacting proteins and enzymes is required for DNA replication. Generally, DNA replication follows a multistep enzymatic pathway. At the DNA replication fork, a DNA helicase (DnaB or MCM complex) precedes the DNA synthetic machinery and unwinds the duplex parental DNA in cooperation with the SSB or RPA. On the leading strand, replication occurs continuously in a 5 to 3 direction, whereas on the lagging strand, DNA replication occurs discontinuously by synthesis and joining of short Okazaki fragments. In prokaryotes, the leading strand replication apparatus consists of a DNA polymerase (pol III core), a sliding clamp (beta), and a clamp loader (gamma delta complex). The DNA primase (DnaG) is needed to form RNA primers. Normally, during replication of the lagging-strand DNA template, an RNA primer is removed either by an RNase H or by the 5 to 3 exonuclease activity of DNA pol I, and the DNA ligase joins the Okazaki fragments. In eukaryotes, three DNA polymerases (alpha, delta, and epsilon) have been identified. DNA primase forms a permanent complex with DNA polymerase alpha. PCNA and RFC function as a clamp and a clamp loader. FEN 1 and RNase H1 remove the RNA from the Okazaki fragments and DNA ligase I joins the DNA.

## Genes
  4326564: single-stranded DNA-binding protein, mitochondrial [K03111]
  4337150: DNA polymerase I A, chloroplastic-like isoform X1 [K02335; EC 2.7.7.7]
  OsJ_26226 (4344789): DNA polymerase I A, chloroplastic [K02335; EC 2.7.7.7]
  4344791: DNA polymerase I B, mitochondrial isoform 1 [K02335; EC 2.7.7.7]
  OsJ_08582 (4330902): replication protein [K07466]
  OsJ_09906 (4332052): replication protein [K07466]
  OsJ_16860 (4337594): replication protein [K07466]

## References
  Stillman B. Smart machines at the DNA replication fork. Cell 78:725-8 (1994) PMID:8087839
  Waga S and Stillman B. The DNA replication fork in eukaryotic cells. Annu Rev Biochem 67:721-51 (1998) PMID:9759502
